Glycolysis in Halorubrum salinarum

Class: Carbohydrate degradation. Proteins placed by automatic annotation (unreviewed entries).

Sub-pathway: D-glyceraldehyde 3-phosphate and glycerone phosphate from D-glucose
Step 2 of 4: glucose-6-phosphate isomerase (EC 5.3.1.9). Genes: pgi (HPS36_10805, A0A7D3YFW6)
  alpha-D-glucose 6-phosphate = beta-D-fructose 6-phosphate [RHEA:11816]

Sub-pathway: D-glyceraldehyde 3-phosphate from glycerone phosphate
Step 1 of 1: triose-phosphate isomerase (EC 5.3.1.1). Genes: tpiA (HPS36_02715, A0A7D4BAI7)
  D-glyceraldehyde 3-phosphate = dihydroxyacetone phosphate [RHEA:18585]

Sub-pathway: pyruvate from D-glyceraldehyde 3-phosphate
Step 1 of 5: glyceraldehyde-3-phosphate dehydrogenase (phosphorylating) (EC 1.2.1.12); glyceraldehyde-3-phosphate dehydrogenase (NAD(P)(+)) (phosphorylating) (EC 1.2.1.59). Genes: gap (HPS36_12190, A0A7D3YF62)
  D-glyceraldehyde 3-phosphate + phosphate + NAD(+) = (2R)-3-phospho-glyceroyl phosphate + NADH + H(+) [RHEA:10300]
  D-glyceraldehyde 3-phosphate + phosphate + NADP(+) = (2R)-3-phospho-glyceroyl phosphate + NADPH + H(+) [RHEA:10296]
Step 2 of 5: phosphoglycerate kinase (EC 2.7.2.3). Genes: pgk (HPS36_08430, A0A7D4C5M2)
  (2R)-3-phosphoglycerate + ATP = (2R)-3-phospho-glyceroyl phosphate + ADP [RHEA:14801]
Step 3 of 5: phosphoglycerate mutase (2,3-diphosphoglycerate-dependent) (EC 5.4.2.11); phosphoglycerate mutase (2,3-diphosphoglycerate-independent) (EC 5.4.2.12). Genes: gpmI (HPS36_12130, A0A7D4C200)
  (2R)-2-phosphoglycerate = (2R)-3-phosphoglycerate [RHEA:15901]
Step 4 of 5: phosphopyruvate hydratase (EC 4.2.1.11). Genes: eno (HPS36_11265, A0A7D4CTH2)
  (2R)-2-phosphoglycerate = phosphoenolpyruvate + H2O [RHEA:10164]
Step 5 of 5: pyruvate kinase (EC 2.7.1.40). Genes: pyk (HPS36_03255, A0A7D3XZ65)
  pyruvate + ATP = phosphoenolpyruvate + ADP + H(+) [RHEA:18157]
